Organism: Solanum lycopersicum
Source: PlantRegMap (part 1 of 3)
Method: promoter scan with the factor's binding motif, no further support

Genes with the motif in their promoter (3775):
Solyc06g005260.2 MLO Solyc01g103380.2 Solyc02g088260.2 Solyc02g022810.1 Solyc00g134820.1 Solyc08g045880.1 Solyc09g011380.2 Solyc04g072420.1 Solyc02g080270.2 Solyc00g022080.1 Solyc03g096570.1 Solyc06g082160.2 Solyc06g007340.2 Solyc06g062330.1 Solyc08g077800.2 Solyc11g073200.1 Solyc09g098100.2 Solyc09g064190.1 Solyc06g030560.1 Solyc04g007700.2 Solyc06g036780.2 Solyc04g071360.2 Solyc02g021110.1 Solyc12g008820.1
Solyc08g015950.1 Solyc05g016220.1 Solyc04g005770.1 Solyc03g007970.1 Solyc11g011770.1 Solyc12g008460.1 Solyc11g044340.1 Solyc07g038040.1 Solyc03g061560.1 Solyc01g108230.2 Solyc01g086750.2 Solyc05g021360.1 Solyc06g009670.2 Solyc09g057680.2 Solyc00g287330.1 Solyc12g015790.1 Solyc12g088650.1 Solyc12g096700.1 Solyc08g078490.2 Solyc08g067410.1 DNApolalpha Solyc09g091620.1 PRK1 Solyc07g054030.1 Solyc00g127660.2
Solyc08g005720.2 Solyc03g116110.2 Solyc06g036010.1 Solyc02g068770.2 Solyc01g057940.1 Solyc03g122260.2 Solyc09g005720.2 Solyc08g078280.1 Solyc07g052710.1 Solyc08g077300.2 Solyc02g089660.1 Solyc12g009390.1 Solyc06g009690.1 Solyc02g021400.1 Solyc04g016070.2 Solyc01g067430.1 Solyc01g099690.2 Solyc03g098520.1 Solyc11g022480.1 Solyc02g093760.2 Solyc02g087300.1 Solyc05g043300.1 Solyc06g053280.1 Solyc05g056030.2 Solyc07g021580.1
Solyc07g037860.1 Solyc09g098340.2 Solyc05g009890.1 Solyc12g008990.1 Solyc09g009210.2 Solyc11g020360.1 Solyc11g010690.1 Solyc07g017850.1 Solyc00g031030.1 Solyc12g017780.1 Solyc12g011460.1 Solyc05g010370.1 Solyc02g094600.2 Solyc11g007630.1 Solyc11g005850.1 Solyc03g112360.1 Solyc03g063380.1 Solyc07g066650.2 GPS Solyc05g055720.1 Solyc02g088780.2 Solyc07g008510.1 Solyc08g022020.1 Solyc12g100070.1 Solyc08g080240.2
Solyc02g072100.2 Solyc03g112440.1 Solyc03g119460.2 Solyc05g046390.2 Solyc04g015280.2 Solyc01g098750.2 Solyc02g083020.1 NRC4a Solyc02g089960.2 Solyc04g026200.2 Solyc10g011880.1 Solyc09g074760.1 Solyc12g062200.1 FKBP53 Solyc01g090090.1 Solyc10g009180.2 Solyc12g019040.1 Solyc10g086010.1 Solyc06g019200.2 Solyc10g085520.1 Solyc03g064030.2 Solyc06g066790.2 Solyc02g032280.1 Solyc08g005700.1 ST4.1
CaM5 pcna TBG3 Solyc02g087850.1 Solyc01g007250.2 Solyc04g050760.2 Solyc07g052850.1 Solyc02g092130.2 Solyc11g056600.1 Solyc02g094620.1 Solyc07g063280.1 Solyc02g089290.2 Solyc11g008700.1 Solyc05g015250.2 Solyc01g017020.1 Solyc12g017670.1 Solyc08g076190.2 Solyc04g049470.2 Solyc08g080380.2 Solyc12g008450.1 Solyc03g111710.2 Solyc10g080220.1 Solyc04g078070.2 Solyc06g068220.2 Solyc06g066650.2
Solyc05g021350.1 Solyc12g038320.1 Solyc07g032510.2 Solyc01g103830.1 CYP724B2 Solyc11g065520.1 Solyc12g099240.1 Solyc04g072220.2 Solyc08g048130.1 Solyc03g112270.2 Solyc11g068790.1 Dem2 Solyc05g010110.1 Solyc01g057600.2 Solyc12g021360.1 Solyc03g019900.2 Solyc05g053210.2 Solyc05g007350.1 Solyc05g015380.2 Solyc03g123640.2 Solyc10g083160.1 Solyc12g062940.1 Solyc07g062150.2 Solyc06g073560.2 Solyc09g083310.1
Solyc01g008250.2 Solyc02g091770.1 Solyc12g062460.1 Solyc00g055950.1 Solyc06g066300.1 Solyc01g095650.2 Solyc04g005720.2 Solyc06g074820.2 Solyc07g008270.2 Solyc01g105570.2 Solyc02g061980.2 Solyc02g065220.2 DREB2 SNF4 Solyc03g082950.2 Solyc09g030410.1 Solyc06g067940.2 Solyc10g044880.1 Solyc00g099460.1 Solyc08g007160.2 Solyc05g046080.1 Solyc07g032830.1 Solyc03g082340.1 Solyc02g087420.1 Solyc08g075270.1
Solyc06g034080.2 Solyc09g074380.2 Solyc08g062040.1 Solyc02g080990.1 Solyc00g055940.1 Solyc09g031530.1 Solyc02g036370.2 Solyc12g026420.1 Solyc09g090920.2 Solyc12g094630.1 Solyc00g104330.1 Solyc12g008730.1 Solyc05g016310.1 Solyc02g036160.1 Solyc03g116760.2 Solyc12g035220.1 Solyc10g018230.1 Solyc09g055910.2 Solyc06g076710.1 Solyc02g014110.1 Solyc06g009090.1 Solyc10g008430.1 Solyc06g007570.2 Solyc07g037920.1 Solyc09g061620.2
Solyc05g054910.2 Solyc10g076770.1 Solyc05g052630.2 Solyc01g090200.2 Solyc05g023620.1 Solyc04g010070.2 Solyc08g078470.2 Solyc04g078930.2 Solyc04g058090.2 Solyc02g065610.2 Solyc03g114630.1 Solyc05g051790.2 Solyc07g055150.2 Solyc04g072520.1 Solyc11g068950.1 Solyc07g007810.2 Solyc05g025610.1 Solyc00g008570.2 Solyc04g005400.1 Solyc06g071210.2 Solyc09g042360.1 Solyc03g025620.2 Solyc09g063120.1 Solyc01g005480.2 Solyc10g018850.1
Solyc01g066690.2 Solyc04g074600.1 Solyc00g005040.2 Solyc12g011340.1 Solyc11g071640.1 Solyc01g086820.2 Solyc09g015440.1 Solyc04g050380.1 Solyc12g044610.1 Solyc02g083890.2 Solyc07g032030.1 Solyc12g006320.1 Solyc09g018000.1 Solyc03g044560.1 Solyc11g020500.1 Solyc02g083500.2 Solyc03g034290.1 Solyc02g077170.1 Solyc07g045560.1 Solyc10g050920.1 Solyc09g008230.2 Solyc01g007110.2 Solyc12g038420.1 Solyc08g028730.1 Solyc12g015780.1
Solyc08g060860.2 Solyc12g005450.1 Solyc05g008930.2 Solyc01g104690.2 Solyc02g083640.2 Solyc06g024290.1 Solyc00g263210.1 Solyc10g047630.1 Solyc04g045450.1 Solyc05g040100.2 Solyc12g044690.1 SEU4 Solyc01g088750.2 Solyc07g005420.1 Solyc09g075860.2 Solyc12g040280.1 Solyc03g007720.2 Solyc00g181240.1 Solyc02g089600.2 Solyc12g008890.1 Solyc05g018730.2 Solyc02g080630.2 Solyc08g006500.2 Solyc00g008580.1 Solyc09g042740.2
Solyc00g028560.1 Solyc10g050670.1 Solyc04g063210.2 Solyc10g007900.2 Solyc04g049340.2 Solyc05g006630.2 Solyc07g016080.2 Solyc02g050300.1 Solyc03g058800.1 Solyc08g069160.2 Solyc00g007230.1 Solyc01g107120.2 Solyc02g070040.1 Solyc05g024310.1 Solyc01g073700.2 Solyc03g083940.1 Solyc00g012430.1 Solyc02g083460.2 Solyc08g062060.1 Solyc07g005280.2 Solyc10g085930.1 Solyc05g024400.1 Solyc04g025170.2 GBF12 Solyc10g078300.1
Solyc12g070160.1 Solyc02g069600.2 THM27 Solyc09g009760.1 Solyc10g084700.1 Solyc01g098230.2 Solyc01g006970.2 Solyc00g017230.1 Solyc03g007520.2 Solyc06g033790.1 AdBiL Solyc05g017800.1 Solyc01g015020.2 Solyc08g074550.2 Solyc01g108690.1 Solyc09g018280.1 Solyc00g017550.1 Solyc01g056520.2 Solyc02g068730.2 Solyc10g054200.1 Solyc11g042700.1 Solyc06g064480.2 Solyc06g082630.2 Solyc04g049700.1 Solyc00g090630.1
Solyc10g055690.1 Solyc02g078800.2 Solyc12g038790.1 Solyc11g042520.1 Solyc06g033930.1 Solyc00g300730.1 Solyc01g098450.2 CCD7 Solyc11g042590.1 Solyc02g005270.1 Solyc05g023950.1 Solyc02g036320.1 Solyc10g052880.1 ureD Solyc09g042800.1 FRK2 Solyc00g005980.1 Solyc07g039560.1 Solyc08g013670.2 Solyc09g083090.2 Solyc11g007640.1 Solyc06g071720.1 Solyc08g067570.1 Solyc05g021450.1 Solyc07g008830.1
Solyc01g109090.2 Solyc05g009540.2 Solyc04g078820.2 Solyc09g065950.2 Solyc01g073850.1 Solyc01g021720.1 Solyc08g045750.1 Solyc01g017680.1 Solyc06g062410.1 Solyc09g009830.2 Solyc08g082530.2 GAME6 Solyc03g111220.1 Solyc01g060240.2 Solyc08g005890.2 Solyc07g063190.2 Solyc12g088120.1 Solyc03g033650.2 Solyc11g027730.1 Solyc02g033070.1 Solyc02g037530.2 Solyc10g079290.1 Solyc03g116430.1 Solyc02g065460.1 Solyc03g116180.1
Solyc02g080550.1 Solyc01g060330.1 Solyc10g036580.1 Solyc09g064230.1 Solyc12g040430.1 Solyc04g016350.1 Solyc02g030270.1 Solyc08g082960.2 Solyc06g011580.1 Solyc05g015990.1 Solyc08g061530.1 Solyc04g009540.1 Solyc04g014590.1 Solyc02g064680.2 Solyc10g080480.1 Solyc02g089310.1 Solyc11g032230.1 Solyc04g009690.1 Solyc03g044490.1 Solyc09g057500.1 Solyc03g071730.1 Solyc06g008510.2 Solyc06g005080.2 Solyc07g032120.1 Solyc06g053340.2
Solyc11g045410.1 RPB2-2 Solyc06g062680.1 Solyc09g082580.2 Solyc03g097710.2 Solyc01g008920.2 Solyc01g066950.1 Solyc10g081780.1 CRTISO Solyc08g067650.1 Solyc11g068420.1 Solyc00g110870.2 Solyc10g086450.1 Solyc06g059770.1 Solyc03g116380.2 Solyc04g071990.2 Solyc12g036510.1 Solyc00g024690.1 Solyc01g095480.2 Solyc10g054960.1 Solyc12g063050.1 Solyc03g119120.2 Solyc07g056270.2 Solyc11g065490.1 TCP3
Solyc05g055520.1 Solyc11g044470.1 Solyc05g013200.1 Solyc04g076680.2 ABCI5 Solyc06g035990.2 Solyc08g059720.1 Solyc09g091820.2 Solyc09g018650.2 Solyc11g065440.1 Solyc01g104990.2 Solyc02g085090.1 Solyc12g095890.1 Solyc01g108140.2 Solyc06g073880.2 Solyc12g076320.1 Solyc02g062750.2 Solyc10g008370.2 Solyc06g051230.2 Solyc12g057100.1 Solyc02g091610.1 Solyc02g021490.1 Solyc02g014310.2 Solyc06g071160.2 Solyc07g061830.1
Solyc05g007550.1 Solyc10g038150.1 Solyc05g016240.2 Solyc02g014500.1 Solyc00g120120.1 Solyc06g071750.2 Solyc02g062360.2 Solyc00g010110.1 Solyc04g054930.2 Solyc12g036750.1 Solyc05g013330.2 Solyc03g123700.2 Solyc02g063230.1 Solyc10g055090.1 Solyc11g072520.1 Solyc08g078240.2 Solyc02g063030.2 Solyc10g082040.1 Solyc04g024990.1 Solyc02g094390.2 Solyc08g008170.2 Solyc08g013710.2 Solyc07g066370.2 Solyc03g083020.2 Solyc08g076800.2
Solyc09g059590.1 Solyc06g069830.1 Solyc06g051420.2 Solyc03g061590.2 Solyc02g081380.2 Solyc04g025950.1 Solyc08g041960.1 Solyc11g040170.1 Solyc07g052580.1 Solyc07g054200.2 Solyc06g036620.1 Solyc02g021230.2 Solyc00g257110.2 Solyc02g080950.1 Solyc07g008570.2 Solyc02g092950.2 Solyc06g072700.2 Solyc09g008770.2 Solyc07g056630.2 Solyc04g025000.1 Solyc01g095260.1 Solyc06g060450.2 Solyc06g075450.1 Solyc10g074810.1 Solyc09g090250.2
Solyc11g065220.1 Solyc12g038380.1 Solyc03g119760.2 Solyc11g072100.1 Solyc04g051580.2 Solyc05g050020.2 Solyc02g087140.2 Solyc11g061980.1 Solyc00g019620.1 Solyc11g066570.1 Solyc01g097740.2 Solyc07g032160.1 Solyc12g038970.1 Solyc04g076900.1 Solyc12g089100.1 Solyc05g007880.2 Solyc06g074220.2 Solyc08g067010.1 Solyc12g011470.1 Solyc12g089060.1 Solyc05g016040.1 Solyc12g044470.1 Solyc04g045520.2 Solyc03g116630.2 Solyc04g049170.1
Solyc02g083840.1 Solyc01g005600.2 Solyc04g079040.2 Solyc02g005280.1 Solyc06g051540.2 Solyc05g044460.1 Solyc03g058980.1 Solyc02g084000.2 Solyc09g010240.1 Solyc07g017430.2 Solyc05g017740.1 Solyc00g041190.1 Solyc02g020890.2 Solyc00g286030.1 Solyc10g044480.1 Solyc08g076390.2 Solyc12g099420.1 Solyc01g008330.2 Solyc04g048950.2 Solyc10g008100.2 Solyc00g142170.2 Solyc07g054560.1 Solyc05g041720.1 Solyc12g009000.1 Solyc01g010980.1
Solyc03g033430.1 Solyc05g050870.2 Solyc12g036400.1 Solyc01g050080.1 Solyc02g062060.1 Solyc10g074560.1 Solyc06g075220.1 Solyc08g078610.2 Solyc06g060410.2 Solyc05g024290.2 Solyc00g109850.1 Solyc07g009100.2 Solyc03g063480.2 Solyc03g113320.1 Solyc06g074140.1 ERF-H13 Solyc03g117880.1 Solyc02g078610.2 Solyc07g063050.1 Solyc06g082070.2 Solyc07g063290.2 Solyc12g098300.1 Solyc10g049740.1 Solyc10g076240.1 Solyc01g068560.2
Solyc08g065730.1 Solyc07g054740.2 Solyc00g006470.1 Solyc11g006220.1 Solyc01g067970.1 Solyc01g095790.2 Solyc08g028810.1 Solyc09g074880.2 Solyc02g072530.1 Solyc01g095200.2 Solyc00g063510.1 Solyc01g105020.2 Solyc11g005970.1 Solyc07g009220.1 Solyc10g080590.1 Solyc07g042730.2 Solyc09g015150.1 Solyc09g065050.1 Solyc05g051840.1 Solyc06g035960.2 Solyc10g080320.1 Solyc04g077150.2 Solyc07g040740.2 Solyc04g007640.2 Solyc03g063390.1
Solyc02g021000.2 Solyc02g078890.1 Solyc02g092200.2 Solyc05g006170.2 Solyc09g005130.2 Solyc03g114910.2 Solyc06g063050.2 Solyc09g057590.2 Solyc04g008490.1 FKBP15-2 Solyc03g078790.1 Solyc07g042990.1 Solyc06g073650.1 Solyc04g009550.2 Solyc12g044270.1 Solyc10g047910.1 Solyc01g111020.2 Solyc12g010790.1 Solyc00g005090.1 Solyc02g094640.2 Solyc06g050290.1 Solyc09g005440.1 Solyc09g059470.2 Solyc04g054910.2 Solyc07g022810.1
Solyc04g026010.1 Solyc02g082740.1 Solyc10g083590.1 Solyc08g007380.2 Solyc01g010660.2 Solyc08g005570.2 Solyc09g014200.1 Solyc01g105140.2 Solyc12g099060.1 Solyc01g105860.2 Solyc03g117900.2 Solyc11g005010.1 Solyc09g060090.2 Solyc06g068180.2 Solyc01g098860.2 Solyc01g105940.2 Solyc03g093840.1 Solyc06g073420.2 Solyc00g082550.1 Solyc03g062650.2 Solyc05g051760.2 Solyc00g028100.1 Solyc10g078670.1 Solyc03g083270.2 Solyc02g081910.1
Solyc05g041100.1 Solyc03g096640.2 Solyc11g039410.1 Solyc01g096720.2 Solyc05g026510.2 Solyc06g024380.1 Solyc06g051430.2 Solyc09g018930.1 Solyc06g075740.1 Solyc06g074750.1 Solyc03g097840.2 CPT1 Solyc02g080100.1 Solyc08g067020.2 Solyc00g121230.1 Solyc10g062010.1 Solyc00g092870.1 Solyc12g010370.1 Solyc12g006080.1 Solyc10g078280.2 Solyc07g049590.2 Solyc04g071220.1 Solyc05g021430.1 Solyc04g051840.1 Solyc09g005160.1
Solyc07g049620.1 Solyc12g044450.1 Solyc01g066750.1 Solyc10g077050.1 Solyc01g104060.2 Solyc00g104310.1 Solyc04g055250.2 Solyc07g008360.1 Solyc05g054110.2 Solyc07g055910.2 Solyc10g054190.1 Solyc09g015470.2 Solyc01g101130.2 Solyc11g065450.1 Solyc06g036350.2 Solyc00g092890.1 Solyc09g010060.2 Solyc06g060370.2 Solyc06g074680.2 Solyc04g050390.1 Solyc03g117400.2 Solyc05g018770.1 Solyc07g053800.2 Solyc01g091620.2 Solyc10g018210.1
Solyc02g071590.1 Solyc02g082370.1 Solyc01g099850.2 TAB2 Solyc08g061620.1 Solyc06g062510.2 Solyc02g087260.1 Solyc06g009370.2 Solyc09g008250.2 Solyc09g082980.2 Solyc12g096640.1 Solyc10g074960.1 Solyc04g080560.2 Solyc07g018110.1 Solyc12g040860.1 ARF9 Solyc04g082470.1 Solyc09g055690.1 Solyc05g005360.1 Solyc07g043690.1 Solyc12g036630.1 Solyc09g008270.2 Solyc11g070180.1 Solyc04g071470.2 Solyc07g064640.2
Solyc07g047910.1 Solyc02g062150.1 Solyc07g066640.2 Solyc03g097540.1 TRM30/34a Solyc02g090110.2 Solyc01g044420.2 Solyc07g025280.1 Solyc04g010150.1 Solyc01g080380.2 Solyc05g047690.2 Solyc07g065270.1 Solyc08g061460.1 Solyc06g066680.2 Solyc01g103150.2 Solyc07g049560.2 Solyc08g075070.2 Solyc00g041200.1 Solyc04g076720.1 Solyc10g007170.1 Solyc09g008460.2 Solyc03g046490.1 Solyc01g099230.2 Solyc03g093320.1 Solyc11g039980.1
Solyc10g008930.1 Solyc12g082710.1 Solyc09g061860.2 Solyc07g009090.2 Solyc10g084090.1 Solyc09g098580.2 Solyc00g041220.1 Solyc11g010380.1 Solyc07g005460.2 Solyc12g039070.1 Solyc10g039360.1 Solyc11g020170.1 Solyc01g015120.1 Solyc01g095710.2 Solyc00g005430.1 Solyc02g069590.2 Solyc04g077260.2 Solyc03g098620.2 Solyc01g105950.2 Solyc06g075640.1 Solyc04g081330.2 Solyc07g039640.1 Solyc05g005370.1 Solyc06g068250.1 Solyc00g130190.1
Solyc07g051890.1 Solyc01g081030.2 Solyc07g042180.2 SP9D Solyc07g066190.1 Hsc70.1 Solyc08g007430.1 Solyc03g096090.2 Solyc00g015000.1 Solyc02g085060.1 Solyc04g056610.2 Solyc08g066340.1 Solyc06g035800.1 Solyc06g062950.1 Solyc01g058670.2 Solyc02g071660.2 Solyc02g072550.1 Solyc08g006310.2 MET1 Solyc05g008410.1 Solyc02g063420.2 Solyc08g022100.1 AGO4D Solyc05g048770.2 Solyc01g016970.1
Solyc12g098610.1 Solyc07g039460.1 Solyc06g071140.2 Solyc01g095310.1 Solyc09g018780.2 Solyc02g030500.1 Solyc05g014270.2 Solyc04g016500.1 Solyc07g042740.2 Solyc08g062870.1 Solyc02g077930.1 Solyc09g010410.2 Solyc03g059330.1 Solyc03g116300.1 Solyc04g049630.2 Solyc07g065550.2 Solyc12g088980.1 Solyc04g051490.2 Solyc00g129980.1 Solyc02g033080.1 Solyc10g084470.1 Solyc06g066060.2 Solyc08g067880.2 CycA3 Solyc01g058240.1
Solyc03g097680.2 Solyc05g052610.2 Solyc09g064870.2 Solyc09g061890.2 Solyc03g005050.2 Solyc02g084880.2 Solyc01g056370.2 Solyc01g086860.2 Solyc04g080710.2 Solyc07g065080.2 Solyc09g089590.1 Solyc03g078220.1 Solyc05g015030.1 Solyc09g060000.1 Solyc09g014850.2 Solyc03g118610.2 Solyc01g050060.1 Solyc11g011950.1 Solyc07g062790.1 Solyc07g039340.2 Solyc00g011130.1 Solyc09g074620.2 Solyc01g008870.1 Solyc07g017580.1 Solyc06g048480.2
Solyc08g066410.1 Solyc06g066090.2 Solyc08g077600.1 Solyc11g040110.1 Solyc12g017340.1 Solyc06g008850.2 Solyc07g042390.1 Solyc05g013180.2 Solyc12g100210.1 Solyc01g016410.2 Solyc11g006090.1 Solyc08g074770.1 NCED2 Solyc07g043110.1 Solyc08g028690.2 Solyc07g054410.1 Solyc02g014710.1 Solyc03g063400.1 Solyc07g041610.1 Solyc00g031730.1 Solyc04g076270.1 Solyc03g117180.2 Solyc11g030730.1 Solyc06g048430.2 Solyc11g044950.1
Solyc05g005210.2 Solyc00g231780.1 Solyc04g010190.1 Solyc07g009060.2 Solyc09g055380.1 Solyc02g064590.1 Solyc10g054220.1 DRM5 Solyc01g112040.2 Solyc03g120730.2 Solyc09g058980.2 Solyc00g019610.1 Solyc04g082160.2 Solyc01g102620.1 Solyc02g069760.1 Solyc05g005650.1 Solyc07g007590.1 Solyc01g057120.1 Solyc01g056210.1 Solyc05g056100.2 Solyc03g113920.2 Solyc04g050340.1 AGO7 Solyc08g029130.2 Solyc12g005220.1
Solyc02g065100.1 Solyc01g102350.2 Solyc04g050420.1 Solyc07g016140.1 Solyc01g079980.2 Solyc04g045260.1 Solyc03g120590.2 Solyc04g050370.1 Solyc06g073220.1 Solyc12g038230.1 Solyc10g076950.1 Solyc02g086890.2 Solyc05g006260.1 Solyc12g100200.1 Solyc04g026290.1 Solyc02g067920.2 Solyc06g074930.1 Solyc01g058420.1 Solyc01g014580.1 Solyc07g023940.1 Solyc10g008760.2 Solyc03g044000.1 DREB3 Solyc02g083360.1 Solyc04g082560.2
Solyc07g053160.2 Solyc03g093520.2 Solyc02g049070.2 Solyc08g065290.1 Solyc12g041970.1 Solyc11g062210.1 Solyc11g030640.1 Solyc02g030650.1 Solyc11g012770.1 Solyc01g104330.1 Solyc00g286020.1 Solyc12g006510.1 Solyc10g018330.1 Solyc01g091700.2 CIF1 Solyc05g021120.1 Solyc03g095810.2 Solyc03g097250.2 Solyc01g090830.2 Solyc04g026330.1 Solyc11g051080.1 Solyc06g048790.1 Solyc11g028180.1 Solyc09g007530.2 Solyc11g073120.1
Solyc04g078340.2 Solyc03g098690.1 Solyc04g079280.2 Solyc07g018230.1 Solyc05g018230.2 Solyc10g005260.2 Solyc09g072550.1 Solyc01g089980.2 GAPC2 Solyc09g014580.2 Solyc01g109220.2 Solyc00g030210.1 Solyc06g043350.1 Solyc07g042820.2 ArcA1 Solyc10g007890.2 Solyc01g058600.1 Solyc09g007780.1 Solyc10g075030.1 Solyc09g065290.2 Solyc07g047770.2 BAM1 Solyc10g011910.2 Solyc02g032150.1 Solyc06g030440.1
Xpo1 Solyc09g075140.2 Solyc04g071210.1 Solyc08g082930.1 Solyc09g055430.1 Solyc10g051330.1 Solyc00g142160.1 Solyc08g081920.2 Solyc03g093600.1 Solyc06g064550.2 ER66 Solyc06g051330.1 Solyc03g113330.2 Solyc04g071280.1 Solyc08g083370.2 Solyc11g020310.1 Solyc08g080730.2 Solyc11g017090.1 Solyc11g065800.1 Solyc01g106280.2 Solyc03g044660.2 Solyc08g053570.1 Solyc05g005920.2 Solyc01g100760.2 IAA29
Solyc12g006200.1 Solyc10g078620.1 Solyc09g005340.2 Solyc09g065120.2 Solyc01g108430.2 CaM3 Solyc03g013500.1 Solyc06g051000.2 Solyc04g076120.2 Solyc09g072890.1 Solyc02g014870.2 Solyc12g055730.1 Solyc01g060040.2 Solyc04g049970.2 Solyc01g068480.2 Solyc12g019500.1 sbt4a Solyc09g007800.2 Solyc12g008900.1 Solyc11g073240.1 Solyc04g056630.2 Solyc07g049210.2 Solyc04g009980.2 Solyc02g078230.1 Solyc09g011560.2
Solyc00g125580.1 Solyc05g015070.2 Solyc06g005540.1 Solyc02g037570.1 Solyc00g184350.2 Solyc12g098650.1 Solyc09g042450.1 Solyc12g021260.1 Solyc04g045580.2 Solyc04g008270.2 Solyc07g040730.1 Solyc10g061960.1 Solyc05g055670.1 Solyc02g036270.2 Solyc09g090660.2 Solyc01g091860.2 Solyc03g097360.2 Solyc09g011250.2 Solyc04g007020.2 Solyc03g006150.2 Solyc08g074380.1 Solyc10g051220.1 Solyc06g051660.1 Solyc02g069160.2 Solyc11g068800.1
Solyc08g062840.1 Solyc11g005580.1 Solyc07g032140.1 Solyc01g073780.2 Solyc12g011220.1 Solyc05g006230.1 Solyc06g007390.2 Solyc07g062600.2 Solyc01g102600.2 Solyc10g061970.1 Solyc11g020680.1 Solyc01g014180.2 Solyc10g007980.2 Solyc08g077030.2 Solyc11g039700.1 Solyc12g099310.1 Solyc04g074370.1 Solyc08g028790.1 Solyc01g050050.1 Solyc06g069880.1 Solyc09g092670.2 Solyc02g078860.2 Solyc12g009380.1 Solyc00g096460.1 Solyc10g019180.1
Solyc05g052960.2 Solyc00g052430.2 Solyc07g008880.2 Solyc11g071580.1 Solyc08g083400.2 Solyc12g006870.1 Solyc03g059320.1 Solyc12g094490.1 Solyc10g055210.1 Solyc07g049610.1 Solyc06g053190.2 AGO4A Solyc09g074650.2 Solyc03g032000.2 Solyc06g008310.2 Solyc01g007790.2 Solyc08g063010.2 Solyc01g087910.2 Solyc06g068720.2 Solyc05g054870.2 Solyc09g007270.2 Solyc11g073080.1 Solyc05g010100.2 Solyc06g050120.2 Solyc01g007930.2
SQS1 Solyc08g028890.1 Solyc10g054210.1 Solyc12g009640.1 PHO1-1 Solyc03g098590.2 Solyc12g098520.1 Solyc12g049370.1 Solyc12g010800.1 ER49 Solyc00g011150.1 Solyc03g112340.1 Solyc11g010250.1 Solyc00g024040.1 Solyc08g068120.1 Solyc02g085070.1 Solyc05g056310.2 Solyc02g087130.2 Solyc07g066160.1 Solyc05g012150.2 Solyc01g059850.2 Solyc08g082550.1 Solyc02g086100.2 Solyc10g083670.1 Solyc04g005930.1
Solyc05g026560.2 Solyc11g071850.1 Solyc01g080900.2 Solyc03g079870.1 Solyc04g074440.1 Solyc12g040330.1 Solyc00g065510.1 Solyc04g078310.2 Solyc04g076710.2 Solyc11g071910.1 Solyc09g014840.1 Solyc07g007830.2 Solyc11g073260.1 Solyc04g078130.2 Solyc07g007200.2 Solyc05g024170.1 Solyc04g047850.1 Solyc11g006020.1 Solyc04g079110.1 Solyc08g066080.1 Solyc08g080540.2 Solyc08g036600.1 PP2Ac2 Solyc09g007370.2 Solyc09g092280.1
Solyc01g017590.1 Solyc12g032940.1 Solyc07g064330.2 Solyc01g066020.1 Solyc08g078670.2 Solyc08g061240.1 Solyc02g086050.2 Solyc03g122080.2 Solyc01g098220.1 Solyc01g094540.2 Solyc04g078000.2 Solyc06g009240.2 Solyc03g013170.2 Solyc05g008010.2 Solyc12g007280.1 Solyc07g052360.1 Solyc03g025470.2 Solyc10g018860.1 Solyc04g056330.1 Solyc02g037520.1 Solyc05g007310.1 Solyc01g066560.2 Solyc08g067530.1 Solyc06g074400.2 Solyc03g115180.1
CPT3 Solyc02g071080.1 Solyc05g007410.1 Solyc10g006680.1 Solyc00g007310.1 Solyc00g031710.1 Solyc12g005690.1 Solyc10g047820.1 Solyc03g112330.2 Solyc02g086230.1 Solyc11g019980.1 Solyc10g054160.1 Solyc00g026900.1 Solyc01g066340.2 Solyc02g031890.1 Solyc07g019500.2 Det1 Solyc07g026820.1 Solyc12g007300.1 Solyc09g015170.2 Solyc01g079960.2 Solyc04g009580.2 Solyc02g064890.1 Solyc10g076420.1 Solyc01g087520.2
Solyc01g098170.2 Solyc11g072800.1 Solyc04g016100.1 Solyc04g056500.1 Solyc03g083120.1 Solyc06g048870.1 CAB7 Solyc07g021390.1 Solyc05g023650.1 Solyc10g055720.1 Solyc06g036380.1 Solyc03g112410.1 Solyc04g049150.1 Solyc02g088010.2 Solyc01g057800.1 Solyc00g028120.1 Solyc10g076620.1 Solyc07g056260.2 Solyc05g015440.1 Solyc01g044360.2 Solyc01g079690.2 Solyc11g022600.1 Solyc02g069470.2 Solyc01g008340.2 Solyc10g047760.1
Solyc02g067620.1 EBF2 Solyc05g050490.2 Solyc03g096360.2 Solyc01g006620.2 Solyc09g061430.2 Solyc01g110240.1 Solyc00g012660.1 Solyc06g007610.2 Solyc02g021520.1 Solyc09g097860.2 Solyc03g059180.2 Solyc04g026060.1 Solyc01g021650.1 Solyc08g041930.1 Solyc08g063090.2 Solyc01g033980.2 Solyc07g022890.1 Solyc06g064640.2 Solyc03g033510.2 Solyc05g018270.1 Solyc07g017810.1 Solyc03g114700.1 Solyc06g051210.2 Solyc11g063620.1

Regulon: KN1 targets
Transcription factor gene: Solyc04g077210.2
Product: homeotic protein knotted-1
